Protein glycosylation in Mycetocola reblochoni REB411

Class: Protein modification. Proteins placed by automatic annotation (unreviewed entries).

Other members. Genes: FM119_07430 (A0A1R4JGW7)
